Lipopolysaccharide biosynthesis in Pontibacter lucknowensis

Class: Bacterial outer membrane biogenesis. Proteins placed by automatic annotation (unreviewed entries).

Member: 3-deoxy-8-phosphooctulonate synthase (EC 2.5.1.55). Genes: SAMN05421545_3522 (A0A1N7ARF7)
  D-arabinose 5-phosphate + phosphoenolpyruvate + H2O = 3-deoxy-alpha-D-manno-2-octulosonate-8-phosphate + phosphate [RHEA:14053]
